Organism: Anolis carolinensis. Proteins placed by automatic annotation (unreviewed entries).

Member: protein-synthesizing GTPase (EC 3.6.5.3). Genes: GFM1 (G1KFW0)
  GTP + H2O = GDP + phosphate + H(+) [RHEA:19669]

Pathway: polypeptide chain elongation (protein biosynthesis) in Anolis carolinensis.
